Organism: Anisakis simplex. Proteins placed by automatic annotation (unreviewed entries).

Other members. Genes: ASIM_LOCUS14912 (A0A0M3K3G4)

Pathway: L-kynurenine degradation (amino-acid degradation) in Anisakis simplex.
